One subsystem of EMBL GEMs Piscirickettsia salmonis LF 89 ATCC VR 1361, a genome-scale metabolic model of Piscirickettsia salmonis LF 89 ATCC VR 1361: 12 reactions and 13 genes.
The model file names no subsystems; reactions are grouped by the subsystem or pathway that their identifiers have in BiGG, VMH, KEGG or MetaCyc, so a group may be only a fragment of its pathway.

reaction | equation | compartment | EC | gene rule | PMID
Arsenate reductase | Arsenate + 2 Reduced glutathione → Arsenite + Oxidized glutathione + H2O | cytosol | 1.20.4.1 | WP_017376274.1 | -
Calcium (Ca+2) transport out via proton antiport (periplasm) | Calcium [cytosol] + H+ [periplasm] → H+ [cytosol] + Calcium [periplasm] | several | - | WP_036771628.1 | -
Chloride transport out via proton antiport (2:1) (periplasm) | H+ [cytosol] + 2 Chloride [periplasm] → 2 Chloride [cytosol] + H+ [periplasm] | several | - | WP_017378444.1 | -
Copper transport in via permease (no H+) | Cu2+ [periplasm] → Cu2+ [cytosol] | several | - | - | -
Iron (II) transport via ABC system (periplasm) | ATP [cytosol] + H2O [cytosol] + Fe2+ [periplasm] → ADP [cytosol] + Fe2+ [cytosol] + H+ [cytosol] + Phosphate [cytosol] | several | - | WP_027242731.1 | -
Sodium proton antiporter (H:NA is 2) (periplasm) | Sodium [cytosol] + 2 H+ [periplasm] → 2 H+ [cytosol] + Sodium [periplasm] | several | - | WP_047927528.1 | -
Sodium transport out via proton antiport (cytoplasm to periplasm) | Sodium [cytosol] + H+ [periplasm] → H+ [cytosol] + Sodium [periplasm] | several | - | WP_017375881.1 or WP_017377789.1 or WP_017378018.1 or WP_036771628.1 or WP_080963593.1 | -
Ammonia reversible transport (periplasm) | Ammonium [periplasm] ⇌ Ammonium [cytosol] | several | - | none (spontaneous) | -
Sulfate transport in via proton symport (periplasm to cytoplasm) | H+ [periplasm] + Sulfate [periplasm] → H+ [cytosol] + Sulfate [cytosol] | several | - | - | -
Zinc (Zn+2) transport via ABC system (periplasm) | ATP [cytosol] + H2O [cytosol] + Zinc [periplasm] → ADP [cytosol] + H+ [cytosol] + Phosphate [cytosol] + Zinc [cytosol] | several | 3.6.3.5 | - | -
Potassium transport in via proton symport (periplasm) | H+ [periplasm] + Potassium [periplasm] → H+ [cytosol] + Potassium [cytosol] | several | - | WP_017378410.1 or (WP_017378410.1 and WP_080963575.1) | -
Potassium transport out via proton antiport (periplasm) | Potassium [cytosol] + H+ [periplasm] → H+ [cytosol] + Potassium [periplasm] | several | - | WP_017377165.1 or WP_017377789.1 or WP_017378018.1 or WP_036771628.1 or WP_075275420.1 or WP_080963593.1 | -

Subsystem: Inorganic Ion Transport and Metabolism